Purine catabolism in Nocardioides massiliensis GD13
Subsystem of AGORA2 Nocardioides massiliensis GD13, a genome-scale metabolic model of Nocardioides massiliensis GD13, version 2.01. It holds 11 reactions and 10 genes.
Reactions are grouped by the subsystem they have in other AGORA2 strains.

- 5-amino-1-(5-phospho-D-ribosyl)imidazole-4-carboxylate + H+ → 5-amino-1-(5-phospho-D-ribosyl)imidazole + CO2 in the cytoplasm. 5aizc decarboxylase (EC 4.1.1.21), encoded by (Nocardioides_massiliensis_GD13.RAST.CDS.1786 and Nocardioides_massiliensis_GD13.RAST.CDS.1787) or Nocardioides_massiliensis_GD13.RAST.CDS.1786 or Nocardioides_massiliensis_GD13.RAST.CDS.1787.
- Adenosine + H2O + H+ → Inosine + Ammonium in the cytoplasm. Adenosine Deaminase (EC 3.5.4.4), encoded by Nocardioides_massiliensis_GD13.RAST.CDS.2540 or Nocardioides_massiliensis_GD13.RAST.CDS.3588.
- Inosine + phosphate ⇌ Hypoxanthine + alpha-D-Ribose 1-phosphate in the cytoplasm. Purine-Nucleoside Phosphorylase (Inosine) (EC 2.4.2.1, 2.4.2.15), encoded by Nocardioides_massiliensis_GD13.RAST.CDS.2560.
- Deoxyinosine + phosphate ⇌ 2-Deoxy-D-ribose 1-phosphate + Hypoxanthine in the cytoplasm. Purine-Nucleoside Phosphorylase (Deoxyinosine) (EC 2.4.2.1, 2.4.2.4), encoded by Nocardioides_massiliensis_GD13.RAST.CDS.2560.
- 2-deoxyadenosine + phosphate ⇌ 2-Deoxy-D-ribose 1-phosphate + Adenine in the cytoplasm. Purine-Nucleoside Phosphorylase (Deoxyadenosine) (EC 2.4.2.1), encoded by Nocardioides_massiliensis_GD13.RAST.CDS.2560.
- Deoxyguanosine + phosphate ⇌ 2-Deoxy-D-ribose 1-phosphate + Guanine in the cytoplasm. Purine-Nucleoside Phosphorylase (Deoxyguanosine) (EC 2.4.2.1, 2.4.2.4), encoded by Nocardioides_massiliensis_GD13.RAST.CDS.2560.
- Guanosine + phosphate ⇌ Guanine + alpha-D-Ribose 1-phosphate in the cytoplasm. Purine-Nucleoside Phosphorylase (Guanosine) (EC 2.4.2.1, 2.4.2.15), encoded by Nocardioides_massiliensis_GD13.RAST.CDS.2560.
- Allantoin + H2O → allantoate + H+ in the cytoplasm. allantoinase (EC 3.5.2.5), encoded by Nocardioides_massiliensis_GD13.RAST.CDS.1427.
- H2O + IMP → Inosine + phosphate in the cytoplasm. 5-Nucleotidase (IMP) (EC 3.1.3.5, 3.1.3.99), encoded by Nocardioides_massiliensis_GD13.RAST.CDS.776.
- Diphosphate + Xanthosine 5-phosphate ⇌ 5-Phospho-alpha-D-ribose 1-diphosphate + Xanthine in the cytoplasm. Xanthine phosphoribosyltransferase, reversible (EC 2.4.2.22, 2.4.2.8), encoded by Nocardioides_massiliensis_GD13.RAST.CDS.2171.
- H2O + NAD+ + Xanthine → H+ + NADH + Urate in the cytoplasm. Xanthine:NAD+ Oxidoreductase (EC 1.17.1.4), encoded by Nocardioides_massiliensis_GD13.RAST.CDS.2055 or (unknown gene and Nocardioides_massiliensis_GD13.RAST.CDS.4152 and unknown gene).

Genes: Nocardioides_massiliensis_GD13.RAST.CDS.1786, Nocardioides_massiliensis_GD13.RAST.CDS.1787, Nocardioides_massiliensis_GD13.RAST.CDS.2540, Nocardioides_massiliensis_GD13.RAST.CDS.3588, Nocardioides_massiliensis_GD13.RAST.CDS.1427, Nocardioides_massiliensis_GD13.RAST.CDS.776, Nocardioides_massiliensis_GD13.RAST.CDS.2560, Nocardioides_massiliensis_GD13.RAST.CDS.2171, Nocardioides_massiliensis_GD13.RAST.CDS.2055, Nocardioides_massiliensis_GD13.RAST.CDS.4152